Organism: Ooceraea biroi. Proteins placed by automatic annotation (unreviewed entries).

Sub-pathway: acetoacetyl-CoA from succinyl-CoA
Step 1 of 1: 3-oxoacid CoA-transferase (EC 2.8.3.5). Genes: X777_11843 (A0A026W1C1)
  a 3-oxo acid + succinyl-CoA = a 3-oxoacyl-CoA + succinate [RHEA:24564]

Pathway: succinyl-CoA degradation (ketone metabolism) in Ooceraea biroi.
